Glutathione metabolism in Strongylocentrotus purpuratus
Subsystem of Path2Models BMID000000141635, a genome-scale metabolic model of Strongylocentrotus purpuratus. It holds 26 reactions and 47 genes.
The model assigns no subsystems; reactions are grouped by the KEGG pathway of their KEGG reaction, so a group may be only a fragment of its pathway. Arrows are two-way because the pipeline did not curate directions.

reaction | equation | compartment | EC | gene rule | PMID
D-glucose-6-phosphate:NADP+ 1-oxidoreductase | H(+) + 6-O-phosphono-D-glucono-1,5-lactone + NADPH <-> NADP(+) + beta-D-glucose 6-phosphate(2-) | intracellular | 1.1.1.49 | g6pd or h6pd | -
6-phospho-D-gluconate:NADP+ 2-oxidoreductase (decarboxylating) | CO(2) + D-ribulose 5-phosphate(2-) + NADPH <-> 6-phosphonatooxy-D-gluconate + NADP(+) | intracellular | 1.1.1.-, 1.1.1.44 | pgd | -
Isocitrate:NADP+ oxidoreductase (decarboxylating) | CO(2) + 2-oxoglutarate + NADPH <-> NADP(+) + isocitrate(3-) | intracellular | 1.1.1.42 | idh2 or idh1 or idh3g or idh3b or idh3a | -
glutathione:NADP+ oxidoreductase | H(+) + glutathione disulfide(2-) + NADPH <-> NADP(+) + 2 glutathione | intracellular | 1.6.4.2, 1.8.1.7 | gsr | -
glutathione:hydrogen-peroxide oxidoreductase | hydrogen peroxide + 2 glutathione <-> glutathione disulfide(2-) + 2 H2O | intracellular | 1.11.1.9 | LOC587759 or LOC588243 | -
glutathione:protein-disulfide oxidoreductase | [protein]-disulfide + 2 glutathione <-> [protein]-dithiol + glutathione disulfide(2-) | intracellular | 1.8.4.2 | LOC586825 | -
glutathione:insulin oxidoreductase | 2 glutathione + Insulin <-> Reduced insulin + glutathione disulfide(2-) | intracellular | 1.8.4.2 | LOC586825 | -
gamma-L-glutamyl-L-cysteine:glycine ligase (ADP-forming) | H(+) + glutathione + ADP + phosphate <-> glycine + ATP + L-gamma-glutamyl-L-cysteinate(1-) | intracellular | 6.3.2.3 | LOC591446 | -
L-glutamate:L-cysteine gamma-ligase (ADP-forming) | H(+) + L-gamma-glutamyl-L-cysteinate(1-) + ADP + phosphate <-> ATP + L-cysteine zwitterion + L-glutamate | intracellular | 6.3.2.2 | gclc or gclm | -
L-cysteinylglycine dipeptidase | H2O + L-cysteinylglycine <-> glycine + L-cysteine zwitterion | intracellular | 3.4.11.1, 3.4.11.2, 3.4.11.23, 3.4.13.-, 3.4.13.18, 3.4.13.3 | LOC578352 or LOC590902 or LOC581093 | -
(5-L-Glutamyl)-L-amino-acid 5-glutamyltransferase (cyclizing) | L-cysteine zwitterion + 5-oxo-L-prolinate <-> L-gamma-glutamyl-L-cysteinate(1-) | intracellular | 2.3.2.4 | LOC577509 | -
R04951 | H2O + R-S-Cysteinylglycine <-> S-alkyl-L-cysteine + glycine | intracellular | 3.4.11.1, 3.4.11.2, 3.4.11.23, 3.4.13.- | LOC578352 or LOC590902 or LOC581093 | -
(5-Glutamyl)-peptide:amino-acid 5-glutamyltransferase | H2O + R-S-Glutathione <-> H(+) + R-S-Cysteinylglycine + L-glutamate | intracellular | 2.3.2.2 | LOC580355 or LOC583278 or ggt7 | -
glutathione gamma-glutamylaminopeptidase | H2O + glutathione <-> L-cysteinylglycine + L-glutamate | intracellular | 2.3.2.2, 3.4.11.4, 3.4.19.13 | LOC580355 or LOC583278 or ggt7 | -
glutathione:L-amino-acid 5-glutamyltransferase | H(+) + an L-amino acid + glutathione <-> 5-L-glutamyl amino acid + L-cysteinylglycine | intracellular | 2.3.2.2 | LOC580355 or LOC583278 or ggt7 | -
(5-L-Glutamyl)-L-amino-acid 5-glutamyltransferase (cyclizing) | H(+) + an L-amino acid + 5-oxo-L-prolinate <-> 5-L-glutamyl amino acid | intracellular | 2.3.2.4 | LOC577509 | -
5-oxo-L-proline amidohydrolase (ATP-hydrolysing) | 2 H2O + ATP + 5-oxo-L-prolinate <-> H(+) + ADP + L-glutamate + phosphate | intracellular | 3.5.2.9 | oplah | -
RX:glutathione R-transferase | hexyl group + R-S-Glutathione <-> glutathione + RX | intracellular | 2.5.1.18 | LOC100893229 or LOC574614 or LOC574676 or LOC574739 or LOC578378 or LOC579110 or LOC579788 or LOC579911 or LOC581106 or LOC583081 or LOC584003 or LOC587859 or LOC588493 or LOC588496 or LOC591076 or LOC591844 or LOC753016 or LOC754063 or LOC756610 | -
trypanathione:NADP+ oxidoreductase | H(+) + trypanothione disulfide(1+) + NADPH <-> trypanothione(1+) + NADP(+) | intracellular | 1.8.1.12 | LOC577596 or rrm1 | -
2'-deoxyribonucleoside-diphosphate:trypanothione-disulfide 2'-oxidoreductase | H2O + 2'-deoxyribonucleoside diphosphate + trypanothione disulfide(1+) <-> trypanothione(1+) + ribonucleoside diphosphate | intracellular | 1.17.4.1 | LOC577596 or rrm1 | -
trypanothione:hydroperoxide oxidoreductase | H2O + trypanothione disulfide(1+) + a primary alcohol <-> trypanothione(1+) + alkyl hydroperoxide | intracellular | 1.11.1.15 | LOC577596 or rrm1 | -
2'-deoxyribonucleoside-diphosphate:tryparedoxin-disulfide 2'-oxidoreductase | H2O + 2'-deoxyribonucleoside diphosphate + Tryparedoxin disulfide <-> ribonucleoside diphosphate + Tryparedoxin | intracellular | 1.17.4.1 | LOC577596 or rrm1 | -
S-adenosylmethioninamine:spermidine 3-aminopropyltransferase | H(+) + 5'-S-methyl-5'-thioadenosine + spermine(4+) <-> spermidine(3+) + S-adenosylmethioninaminium | intracellular | 2.5.1.16, 2.5.1.22 | LOC584264 or srm | -
S-adenosylmethioninamine:putrescine 3-aminopropyltransferase | H(+) + spermidine(3+) + 5'-S-methyl-5'-thioadenosine <-> putrescine + S-adenosylmethioninaminium | intracellular | 2.5.1.16 | srm | -
S-adenosylmethioninamine:cadaverine 3-aminopropyltransferase | H(+) + 5'-S-methyl-5'-thioadenosine + aminopropylcadaverine <-> S-adenosylmethioninaminium + cadaverine | intracellular | 2.5.1.16 | srm | -
L-ornithine carboxy-lyase (putrescine-forming) | H(+) + L-ornithinium(1+) <-> putrescine + CO(2) | intracellular | 4.1.1.17 | odc1 | -

Genes: pgd, g6pd, h6pd, srm, LOC584264, odc1, LOC578352, LOC590902, LOC581093, LOC580355, LOC583278, ggt7, LOC587759, LOC588243, LOC586825, idh2, idh1, idh3g, idh3b, idh3a, LOC591446, gclc, gclm, oplah, LOC577509, LOC100893229, LOC574614, LOC574676, LOC574739, LOC578378, LOC579110, LOC579788, LOC579911, LOC581106, LOC583081, LOC584003, LOC587859, LOC588493, LOC588496, LOC591076, LOC591844, LOC753016, LOC754063, LOC756610, gsr, LOC577596, rrm1